Organism: Alcaligenes pakistanensis. Proteins placed by automatic annotation (unreviewed entries).

Member: glycerol-3-phosphate dehydrogenase [NAD(P)(+)] (EC 1.1.1.94); glycerol-3-phosphate dehydrogenase (NAD(+)) (EC 1.1.1.8). Genes: gpsA (GCM10010096_21710, A0A8H9IPM8)
  sn-glycerol 3-phosphate + NAD(+) = dihydroxyacetone phosphate + NADH + H(+) [RHEA:11092]
  sn-glycerol 3-phosphate + NADP(+) = dihydroxyacetone phosphate + NADPH + H(+) [RHEA:11096]

Pathway: glycerophospholipid metabolism (membrane lipid metabolism) in Alcaligenes pakistanensis.
